# Cell cycle organisation > mitosis and meiosis > meiotic recombination > meiotic crossover > class II interference-insensitive crossover pathway > MUS81-dependent pathway > MUS81-EME1 Holliday junction cleavage heterodimer > component MUS81

Organism: Carpinus fangiana
Source: MapMan bin assignment (PLAZA 5.0)

Genes assigned to this bin (2):
- Cfa010847
- Cfa010848

Identifier: 13.3.5.5.2.1.1.1
Parent bin: Cell cycle organisation > mitosis and meiosis > meiotic recombination > meiotic crossover > class II interference-insensitive crossover pathway > MUS81-dependent pathway > MUS81-EME1 Holliday junction cleavage heterodimer
